Tetrahydrofolate biosynthesis in Aspergillus oryzae RIB40

Class: Cofactor biosynthesis. Proteins placed by automatic annotation (unreviewed entries).

Sub-pathway: 4-aminobenzoate from chorismate
Step 1 of 2: aminodeoxychorismate synthase (EC 2.6.1.85). Genes: AO090701000057 (Q2U9E8)
  chorismate + L-glutamine = 4-amino-4-deoxychorismate + L-glutamate [RHEA:11672]

Sub-pathway: 7,8-dihydrofolate from 2-amino-4-hydroxy-6-hydroxymethyl-7,8-dihydropteridine diphosphate and 4-aminobenzoate
Step 1 of 2: dihydropteroate synthase (EC 2.5.1.15); 2-amino-4-hydroxy-6-hydroxymethyldihydropteridine diphosphokinase (EC 2.7.6.3); dihydroneopterin aldolase (EC 4.1.2.25). Genes: AO090011000651 (Q2TZZ9)
  (7,8-dihydropterin-6-yl)methyl diphosphate + 4-aminobenzoate = 7,8-dihydropteroate + diphosphate [RHEA:19949]
  6-hydroxymethyl-7,8-dihydropterin + ATP = (7,8-dihydropterin-6-yl)methyl diphosphate + AMP + H(+) [RHEA:11412]
  7,8-dihydroneopterin = 6-hydroxymethyl-7,8-dihydropterin + glycolaldehyde [RHEA:10540]

Not placed at a step:
Other members. Genes: AO090011000807 (Q2TZL3)
